Organism: Desulfocicer vacuolatum DSM 3385. Proteins placed by automatic annotation (unreviewed entries).

Sub-pathway: 7,8-dihydroneopterin triphosphate from GTP
Step 1 of 1: GTP cyclohydrolase I (EC 3.5.4.16). Genes: folE2 (SAMN02746065_102196, A0A1W1ZDE7)
  GTP + H2O = 7,8-dihydroneopterin 3'-triphosphate + formate + H(+) [RHEA:17473]

Pathway: 7,8-dihydroneopterin triphosphate biosynthesis (cofactor biosynthesis) in Desulfocicer vacuolatum DSM 3385.
